Polypeptide chain elongation in Candidatus Sneabacter namystus

Class: Protein biosynthesis. Proteins placed by automatic annotation (unreviewed entries).

Other members. Genes: efp (FZC37_00775, A0A5C0UIY7)
